D-glycero-D-manno-heptose 7-phosphate biosynthesis in Caldithrix abyssi DSM 13497

Class: Carbohydrate biosynthesis. Proteins placed by automatic annotation (unreviewed entries).

Sub-pathway: D-glycero-alpha-D-manno-heptose 7-phosphate and D-glycero-beta-D-manno-heptose 7-phosphate from sedoheptulose 7-phosphate
Step 1 of 1: D-sedoheptulose-7-phosphate isomerase (EC 5.3.1.28). Genes: gmhA (Calab_1999, H1XUR3)
  2 D-sedoheptulose 7-phosphate = D-glycero-alpha-D-manno-heptose 7-phosphate + D-glycero-beta-D-manno-heptose 7-phosphate [RHEA:27489]
